KBase model GCF_001017435.1: Ubiquinone and other terpenoid-quinone biosynthesis
Organism: Caldimonas brevitalea
15 reactions and 13 genes.
The model file names no subsystems; reactions are grouped by the subsystem or pathway that their identifiers have in BiGG, VMH, KEGG or MetaCyc, so a group may be only a fragment of its pathway.

1. L-Tyrosine:2-oxoglutarate aminotransferase, EC 2.6.1.1, 2.6.1.5, 2.6.1.57
   2-Oxoglutarate + L-Tyrosine ⇌ L-Glutamate + p-hydroxyphenylpyruvate  (cytosol)
   Genes: (AAW51_RS15525 and AAW51_RS07175 and AAW51_RS25105 and AAW51_RS25430 and AAW51_RS20595) or AAW51_RS23185

2. 4-Hydroxyphenylpyruvate:oxygen oxidoreductase (hydroxylating,decarboxylating), EC 1.13.11.27
   O2 + p-hydroxyphenylpyruvate ⇌ CO2 + Homogentisate  (cytosol)
   Genes: AAW51_RS23650

3. rxn03397_c0, EC 2.1.1.201
   S-Adenosyl-L-methionine + 2-Octaprenyl-6-methoxy-1,4-benzoquinone → S-Adenosyl-homocysteine + H+ + 2-Octaprenyl-3-methyl-6-methoxy-1,4-benzoquinone  (cytosol)

4. 3-demethylubiquinone-9 3-o-methyltransferase, EC 2.1.1.64
   S-Adenosyl-L-methionine + 2-Octaprenyl-3-methyl-5-hydroxy-6-methoxy-1,4-benzoquinone ⇌ S-Adenosyl-homocysteine + H+ + Ubiquinone-8  (cytosol)
   Genes: AAW51_RS18565

5. S-adenosyl-L-methionine:3-(all-trans-octaprenyl)benzene-1,2-diol 2-O-methyltransferase, EC 2.1.1.222
   S-Adenosyl-L-methionine + 2-Octaprenyl-6-hydroxyphenol ⇌ S-Adenosyl-homocysteine + H+ + 2-Octaprenyl-6-methoxyphenol  (cytosol)
   Genes: AAW51_RS18565

6. 2-Octaprenyl-3-methyl-6-methoxy-1,4-benzoquinone ,NADPH2:oxygen oxidoreductase, EC 1.14.13.-
   NADPH + O2 + H+ + 2-Octaprenyl-3-methyl-6-methoxy-1,4-benzoquinone → H2O + NADP + 2-Octaprenyl-3-methyl-5-hydroxy-6-methoxy-1,4-benzoquinone  (cytosol)
   Genes: AAW51_RS22410

7. (1R,6R)-6-hydroxy-2-succinylcyclohexa-2,4-diene-1-carboxylate hydrolyase (2-succinylbenzoate-forming), EC 4.2.1.113
   SHCHC → H2O + Succinylbenzoate  (cytosol)

8. O-Succinylbenzoate:CoA ligase (AMP-forming), EC 6.2.1.26
   ATP + CoA + Succinylbenzoate → PPi + AMP + H+ + Succinylbenzoyl-CoA  (cytosol)

9. O-Succinylbenzoyl-CoA 1,4-dihydroxy-2-naphthoate-lyase, EC 4.1.3.36
   Succinylbenzoyl-CoA → CoA + 1-4-Dihydroxy-2-naphthoate  (cytosol)

10. Chorismate hydroxymutase, EC 5.4.4.2, 5.4.99.6
   Chorismate → Isochorismate  (cytosol)

11. chorismate pyruvate-lyase (4-hydroxybenzoate-forming), EC 4.1.3.40
   Chorismate → Pyruvate + 4-Hydroxybenzoate  (cytosol)

12. solanesyl-diphosphate:4-hydroxybenzoate nonaprenyltransferase, EC 2.5.1.39
   4-Hydroxybenzoate + Solanesyl diphosphate ⇌ PPi + H+ + Nonaprenyl-4-hydroxybenzoate  (cytosol)
   Genes: AAW51_RS26975

13. all-trans-octaprenyl-diphosphate:4-hydroxybenzoate 3-octaprenyltransferase, EC 2.5.1.-, 2.5.1.39
   4-Hydroxybenzoate + Farnesylfarnesylgeraniol → PPi + H+ + 3-Octaprenyl-4-hydroxybenzoate  (cytosol)
   Genes: AAW51_RS26975

14. 3-octaprenyl-4-hydroxybenzoate carboxy-lyase, EC 4.1.1.-
   H+ + 3-Octaprenyl-4-hydroxybenzoate → CO2 + 2-Octaprenylphenol  (cytosol)
   Genes: AAW51_RS07250 or AAW51_RS22905

15. rxn03394, EC 1.14.13.-
   NADPH + O2 + H+ + 2-Octaprenylphenol → H2O + NADP + 2-Octaprenyl-6-hydroxyphenol  (cytosol)
   Genes: AAW51_RS06210

Genes: AAW51_RS18565, AAW51_RS26975, AAW51_RS15525, AAW51_RS07175, AAW51_RS25105, AAW51_RS25430, AAW51_RS20595, AAW51_RS23185, AAW51_RS22410, AAW51_RS23650, AAW51_RS07250, AAW51_RS22905, AAW51_RS06210